MapMan bin: Chromatin organisation > nucleosome remodeling > ISWI chromatin remodeling complexes > shared ATPase component (CHR11/CHR17)
Species: Quercus lobata
Database: MapMan bin assignment (PLAZA 5.0)
Identifier: 12.4.2.1
Parent bin: Chromatin organisation > nucleosome remodeling > ISWI chromatin remodeling complexes

Genes assigned to this bin (1):
- LOC115994783 (ISWI chromatin-remodeling complex ATPase CHR11)
